One subsystem of AGORA2 Desulfovibrio desulfuricans subsp desulfuricans DSM 642, a genome-scale metabolic model of Desulfovibrio desulfuricans subsp desulfuricans DSM 642, version 2.01: 16 reactions and 10 genes.

- L-aspartate + Water + O2 -> Hydrogen peroxide + Ammonium + Oxaloacetate in the cytosol. L-aspartate oxidase (EC 1.4.3.16), encoded by g.207114.CDS.2905.
- L-aspartate + O2 -> Hydrogen peroxide + proton + Iminoaspartate in the cytosol. L-aspartate oxidase (EC 1.4.3.16), encoded by g.207114.CDS.2905.
- Dihydroxyacetone phosphate + Iminoaspartate -> 2 Water + hydrogenphosphate + quinolinate(2-) in the cytosol. quinolinate synthase (EC 4.1.99.-), encoded by g.207114.CDS.2102.
- 2 proton + 5-Phospho-alpha-D-ribose 1-diphosphate + quinolinate(2-) -> Carbon dioxide + Nicotinate D-ribonucleotide + Diphosphate in the cytosol. Nicotinate-Nucleotide Diphosphorylase (Carboxylating) (EC 2.4.2.19), encoded by g.207114.CDS.2228.
- ATP + proton + Nicotinate D-ribonucleotide -> Deamino-NAD+ + Diphosphate in the cytosol. Nicotinate-Nucleotide Adenylyltransferase (EC 2.7.7.1, 2.7.7.18), encoded by g.207114.CDS.831 or g.207114.CDS.831.
- ATP + Deamino-NAD+ + Ammonium -> AMP + proton + Nicotinamide adenine dinucleotide + Diphosphate in the cytosol. NAD synthase (nh3) (EC 6.3.1.5, 6.3.5.1), encoded by g.207114.CDS.853.
- ATP + Deamino-NAD+ + L-glutamine + Water -> AMP + L-glutamate + proton + Nicotinamide adenine dinucleotide + Diphosphate in the cytosol. NAD Synthase (Glutamine-Hydrolysing) (EC 6.3.5.1), encoded by g.207114.CDS.853.
- 5,6-Dimethylbenzimidazole + Nicotinate D-ribonucleotide -> N1-(5-Phospho-alpha-D-ribosyl)-5,6-dimethylbenzimidazole + proton + Nicotinate in the cytosol. Nicotinate-nucleotide dimethylbenzimidazole phosphoribosyltransferase (EC 2.4.2.21), encoded by g.207114.CDS.671.
- proton + Nicotinate + 5-Phospho-alpha-D-ribose 1-diphosphate -> Nicotinate D-ribonucleotide + Diphosphate in the cytosol. NAPRTase (EC 2.4.2.11), no gene assigned.
- Water + Nicotinate D-ribonucleotide -> Nicotinate D-ribonucleoside + hydrogenphosphate in the cytosol. Nicotinate D-Ribonucleotide Phosphohydrolase (EC 3.1.3.-, 3.1.3.5), encoded by g.207114.CDS.1271.
- proton + Nicotinate + alpha-D-Ribose 1-phosphate <-> Nicotinate D-ribonucleoside + hydrogenphosphate in the cytosol. nucleotide phosphatase (EC 2.4.2.1), encoded by g.207114.CDS.2231.
- ATP + Nicotinamide adenine dinucleotide -> ADP + proton + Nicotinamide adenine dinucleotide phosphate in the cytosol. NAD Kinase (EC 2.7.1.23), encoded by g.207114.CDS.3042.
- dTTP + Nicotinamide adenine dinucleotide -> dTDP + proton + Nicotinamide adenine dinucleotide phosphate in the cytosol. NAD kinase (dTTP) (EC 2.7.1.23), encoded by g.207114.CDS.3042.
- ATP + proton + NMN -> Nicotinamide adenine dinucleotide + Diphosphate in the cytosol. nicotinamide-nucleotide adenylyltransferase (EC 2.7.7.1, 2.7.7.18), encoded by g.207114.CDS.831.
- ADP + proton + NMN -> ATP + N-Ribosylnicotinamide in the cytosol. NMN phosphatase (EC 3.1.3.2), encoded by g.207114.CDS.557.
- hydrogenphosphate + N-Ribosylnicotinamide <-> proton + Nicotinamide + alpha-D-Ribose 1-phosphate in the cytosol. Purine-Nucleoside Phosphorylase (EC 2.4.2.-, 2.4.2.1), encoded by g.207114.CDS.2231.

Subsystem: NAD metabolism